Organism: Methylobacterium nonmethylotrophicum. Proteins placed by automatic annotation (unreviewed entries).

Sub-pathway: 2-hydroxy-3-oxosuccinate from L-tartrate
Step 1 of 1: tartrate decarboxylase (EC 4.1.1.73); tartrate dehydrogenase (EC 1.1.1.93); D-malate dehydrogenase (decarboxylating) (EC 1.1.1.83). Genes: EU555_24800 (A0A4Z0NK00)
  (2R,3R)-tartrate + H(+) = (R)-glycerate + CO2 [RHEA:13317]
  (2R,3R)-tartrate + NAD(+) = 2-hydroxy-3-oxosuccinate + NADH + H(+) [RHEA:15209]
  tartrate + NAD(+) = 2-hydroxy-3-oxosuccinate + NADH + H(+) [RHEA:18853]
  (R)-malate + NAD(+) = pyruvate + CO2 + NADH [RHEA:18365]
  (2R,3S)-tartrate + NAD(+) = 2-hydroxy-3-oxosuccinate + NADH + H(+) [RHEA:16457]
Step 1 of 1: tartrate dehydrogenase (EC 1.1.1.93); tartrate decarboxylase (EC 4.1.1.73); D-malate dehydrogenase (decarboxylating) (EC 1.1.1.83). Genes: EU555_24085 (A0A4Z0NKH6)
  (2R,3R)-tartrate + NAD(+) = 2-hydroxy-3-oxosuccinate + NADH + H(+) [RHEA:15209]
  (2R,3R)-tartrate + H(+) = (R)-glycerate + CO2 [RHEA:13317]
  tartrate + NAD(+) = 2-hydroxy-3-oxosuccinate + NADH + H(+) [RHEA:18853]
  (2R,3S)-tartrate + NAD(+) = 2-hydroxy-3-oxosuccinate + NADH + H(+) [RHEA:16457]
  (R)-malate + NAD(+) = pyruvate + CO2 + NADH [RHEA:18365]

Pathway: tartrate degradation (carbohydrate acid metabolism) in Methylobacterium nonmethylotrophicum.
